Pathway: Fatty acid degradation - Dyella sp. GSA-30
KEGG pathway dyg00071
Organism: Dyella sp. GSA-30 (Prokaryotes > Bacteria > other Gammaproteobacteria > Dyella)
Projected from a reference pathway through KEGG orthologs, so not all of it need apply to this organism.
Class: Metabolism > Lipid metabolism

beta-Oxidation (module M00087, complete in this genome):
(1) Palmitoyl-CoA => trans-Hexadec-2-enoyl-CoA. Palmitoyl-CoA + FAD <=> trans-Hexadec-2-enoyl-CoA + FADH2 (R01279, EC 1.3.8.7, 1.3.99.-). Catalysed by acyl-CoA dehydrogenase: DYGSA30_06390; acyl-CoA dehydrogenase: fadE (DYGSA30_17010).
(2) trans-Hexadec-2-enoyl-CoA <=> (S)-3-Hydroxyhexadecanoyl-CoA. (S)-3-Hydroxyhexadecanoyl-CoA <=> trans-Hexadec-2-enoyl-CoA + H2O (R04738, EC 4.2.1.17). Catalysed by enoyl-CoA hydratase: DYGSA30_22640; 3-hydroxyacyl-CoA dehydrogenase / enoyl-CoA hydratase / 3-hydroxybutyryl-CoA epimerase: fadB_2 (DYGSA30_37710).
(3) (S)-3-Hydroxyhexadecanoyl-CoA <=> 3-Oxopalmitoyl-CoA. (S)-3-Hydroxyhexadecanoyl-CoA + NAD+ <=> 3-Oxopalmitoyl-CoA + NADH + H+ (R04737, EC 1.1.1.35). Catalysed by 3-hydroxyacyl-CoA dehydrogenase / enoyl-CoA hydratase / 3-hydroxybutyryl-CoA epimerase: fadB_2; 3-hydroxyacyl-CoA dehydrogenase: fadB_1 (DYGSA30_34330).
(4) 3-Oxopalmitoyl-CoA <=> Tetradecanoyl-CoA + Acetyl-CoA. Tetradecanoyl-CoA + Acetyl-CoA <=> CoA + 3-Oxopalmitoyl-CoA (R03991, EC 2.3.1.16). Catalysed by acetyl-CoA acyltransferase: fadA (DYGSA30_34340).
(5) Tetradecanoyl-CoA => trans-Tetradec-2-enoyl-CoA. Tetradecanoyl-CoA + FAD <=> trans-Tetradec-2-enoyl-CoA + FADH2 (R03990, EC 1.3.8.7, 1.3.99.-). Catalysed by acyl-CoA dehydrogenase: DYGSA30_06390; acyl-CoA dehydrogenase: fadE.
(6) trans-Tetradec-2-enoyl-CoA <=> (S)-3-Hydroxytetradecanoyl-CoA. (S)-3-Hydroxytetradecanoyl-CoA <=> trans-Tetradec-2-enoyl-CoA + H2O (R04740, EC 4.2.1.17). Catalysed by enoyl-CoA hydratase: DYGSA30_22640; 3-hydroxyacyl-CoA dehydrogenase / enoyl-CoA hydratase / 3-hydroxybutyryl-CoA epimerase: fadB_2.
(7) (S)-3-Hydroxytetradecanoyl-CoA <=> 3-Oxotetradecanoyl-CoA. (S)-3-Hydroxytetradecanoyl-CoA + NAD+ <=> 3-Oxotetradecanoyl-CoA + NADH (R04739, EC 1.1.1.35). Catalysed by 3-hydroxyacyl-CoA dehydrogenase / enoyl-CoA hydratase / 3-hydroxybutyryl-CoA epimerase: fadB_2; 3-hydroxyacyl-CoA dehydrogenase: fadB_1.
(8) 3-Oxotetradecanoyl-CoA <=> Lauroyl-CoA + Acetyl-CoA. Lauroyl-CoA + Acetyl-CoA <=> CoA + 3-Oxotetradecanoyl-CoA (R03858, EC 2.3.1.16). Catalysed by acetyl-CoA acyltransferase: fadA.
(9) Lauroyl-CoA => 2-trans-Dodecenoyl-CoA. Lauroyl-CoA + FAD <=> 2-trans-Dodecenoyl-CoA + FADH2 (R03857, EC 1.3.8.7, 1.3.99.-). Catalysed by acyl-CoA dehydrogenase: DYGSA30_06390; acyl-CoA dehydrogenase: fadE.
(10) 2-trans-Dodecenoyl-CoA <=> (S)-3-Hydroxydodecanoyl-CoA. (S)-3-Hydroxydodecanoyl-CoA <=> 2-trans-Dodecenoyl-CoA + H2O (R04170, EC 4.2.1.17). Catalysed by enoyl-CoA hydratase: DYGSA30_22640; 3-hydroxyacyl-CoA dehydrogenase / enoyl-CoA hydratase / 3-hydroxybutyryl-CoA epimerase: fadB_2.
(11) (S)-3-Hydroxydodecanoyl-CoA <=> 3-Oxododecanoyl-CoA. (S)-3-Hydroxydodecanoyl-CoA + NAD+ <=> 3-Oxododecanoyl-CoA + NADH + H+ (R04741, EC 1.1.1.35). Catalysed by 3-hydroxyacyl-CoA dehydrogenase / enoyl-CoA hydratase / 3-hydroxybutyryl-CoA epimerase: fadB_2; 3-hydroxyacyl-CoA dehydrogenase: fadB_1.
(12) 3-Oxododecanoyl-CoA <=> Decanoyl-CoA + Acetyl-CoA. Decanoyl-CoA + Acetyl-CoA <=> CoA + 3-Oxododecanoyl-CoA (R04742, EC 2.3.1.16). Catalysed by acetyl-CoA acyltransferase: fadA.
(13) Decanoyl-CoA => trans-Dec-2-enoyl-CoA. Decanoyl-CoA + FAD <=> trans-Dec-2-enoyl-CoA + FADH2 (R04754, EC 1.3.8.7, 1.3.99.-). Catalysed by acyl-CoA dehydrogenase: DYGSA30_06390; acyl-CoA dehydrogenase: fadE.
(14) trans-Dec-2-enoyl-CoA <=> (S)-Hydroxydecanoyl-CoA. (S)-Hydroxydecanoyl-CoA <=> trans-Dec-2-enoyl-CoA + H2O (R04744, EC 4.2.1.17). Catalysed by enoyl-CoA hydratase: DYGSA30_22640; 3-hydroxyacyl-CoA dehydrogenase / enoyl-CoA hydratase / 3-hydroxybutyryl-CoA epimerase: fadB_2.
(15) (S)-Hydroxydecanoyl-CoA <=> 3-Oxodecanoyl-CoA. (S)-Hydroxydecanoyl-CoA + NAD+ <=> 3-Oxodecanoyl-CoA + NADH + H+ (R04743, EC 1.1.1.35). Catalysed by 3-hydroxyacyl-CoA dehydrogenase: fadB_1.
(16) 3-Oxodecanoyl-CoA <=> Octanoyl-CoA + Acetyl-CoA. Octanoyl-CoA + Acetyl-CoA <=> CoA + 3-Oxodecanoyl-CoA (R03778, EC 2.3.1.16). Catalysed by acetyl-CoA acyltransferase: fadA.
(17) Octanoyl-CoA => trans-Oct-2-enoyl-CoA. Octanoyl-CoA + FAD <=> trans-Oct-2-enoyl-CoA + FADH2 (R03777, EC 1.3.8.7, 1.3.99.-). Catalysed by acyl-CoA dehydrogenase: DYGSA30_06390; acyl-CoA dehydrogenase: fadE.
(18) trans-Oct-2-enoyl-CoA <=> (S)-3-Hydroxyoctanoyl-CoA. (S)-3-Hydroxyoctanoyl-CoA <=> trans-Oct-2-enoyl-CoA + H2O (R04746, EC 4.2.1.17). Catalysed by enoyl-CoA hydratase: DYGSA30_22640; 3-hydroxyacyl-CoA dehydrogenase / enoyl-CoA hydratase / 3-hydroxybutyryl-CoA epimerase: fadB_2.
(19) (S)-3-Hydroxyoctanoyl-CoA <=> 3-Oxooctanoyl-CoA. (S)-3-Hydroxyoctanoyl-CoA + NAD+ <=> 3-Oxooctanoyl-CoA + NADH + H+ (R04745, EC 1.1.1.35). Catalysed by 3-hydroxyacyl-CoA dehydrogenase / enoyl-CoA hydratase / 3-hydroxybutyryl-CoA epimerase: fadB_2; 3-hydroxyacyl-CoA dehydrogenase: fadB_1.
(20) 3-Oxooctanoyl-CoA <=> Hexanoyl-CoA + Acetyl-CoA. Hexanoyl-CoA + Acetyl-CoA <=> CoA + 3-Oxooctanoyl-CoA (R04747, EC 2.3.1.16). Catalysed by acetyl-CoA acyltransferase: fadA.
(21) Hexanoyl-CoA => trans-Hex-2-enoyl-CoA. Hexanoyl-CoA + FAD <=> trans-Hex-2-enoyl-CoA + FADH2 (R04751, EC 1.3.8.7, 1.3.99.-). Catalysed by acyl-CoA dehydrogenase: DYGSA30_06390; acyl-CoA dehydrogenase: fadE.
(22) trans-Hex-2-enoyl-CoA <=> (S)-Hydroxyhexanoyl-CoA. (S)-Hydroxyhexanoyl-CoA <=> trans-Hex-2-enoyl-CoA + H2O (R04749, EC 4.2.1.17). Catalysed by enoyl-CoA hydratase: DYGSA30_22640; 3-hydroxyacyl-CoA dehydrogenase / enoyl-CoA hydratase / 3-hydroxybutyryl-CoA epimerase: fadB_2.
(23) (S)-Hydroxyhexanoyl-CoA <=> 3-Oxohexanoyl-CoA. (S)-Hydroxyhexanoyl-CoA + NAD+ <=> 3-Oxohexanoyl-CoA + NADH + H+ (R04748, EC 1.1.1.35). Catalysed by 3-hydroxyacyl-CoA dehydrogenase / enoyl-CoA hydratase / 3-hydroxybutyryl-CoA epimerase: fadB_2; 3-hydroxyacyl-CoA dehydrogenase: fadB_1.
(24) 3-Oxohexanoyl-CoA <=> Butanoyl-CoA + Acetyl-CoA. Acetyl-CoA + Butanoyl-CoA <=> CoA + 3-Oxohexanoyl-CoA (R01177, EC 2.3.1.16, 2.3.1.9). Catalysed by acetyl-CoA C-acetyltransferase: yfcY (DYGSA30_09370), DYGSA30_18340, atoB (DYGSA30_21640); acetyl-CoA acyltransferase: fadA.
(25) Butanoyl-CoA => Crotonoyl-CoA. Butanoyl-CoA + FAD <=> FADH2 + Crotonoyl-CoA (R01175, EC 1.3.8.7, 1.3.99.-). Catalysed by acyl-CoA dehydrogenase: DYGSA30_06390; acyl-CoA dehydrogenase: fadE.
(26) Crotonoyl-CoA <=> (S)-3-Hydroxybutanoyl-CoA. (S)-3-Hydroxybutanoyl-CoA <=> Crotonoyl-CoA + H2O (R03026, EC 4.2.1.17). Catalysed by enoyl-CoA hydratase: DYGSA30_22640; 3-hydroxyacyl-CoA dehydrogenase / enoyl-CoA hydratase / 3-hydroxybutyryl-CoA epimerase: fadB_2.
(27) (S)-3-Hydroxybutanoyl-CoA <=> Acetoacetyl-CoA. (S)-3-Hydroxybutanoyl-CoA + NAD+ <=> Acetoacetyl-CoA + NADH + H+ (R01975, EC 1.1.1.35). Catalysed by 3-hydroxyacyl-CoA dehydrogenase / enoyl-CoA hydratase / 3-hydroxybutyryl-CoA epimerase: fadB_2; 3-hydroxyacyl-CoA dehydrogenase: fadB_1.
(28) Acetoacetyl-CoA <=> Acetyl-CoA. 2 Acetyl-CoA <=> CoA + Acetoacetyl-CoA (R00238, EC 2.3.1.16, 2.3.1.9). Catalysed by acetyl-CoA C-acetyltransferase: yfcY, DYGSA30_18340, atoB; acetyl-CoA acyltransferase: fadA.

Further reactions:
- Hexadecanoic acid <=> Palmitoyl-CoA. ATP + Hexadecanoic acid + CoA <=> AMP + Palmitoyl-CoA + Diphosphate (R01280, EC 6.2.1.3). Catalysed by long-chain-fatty-acid---CoA ligase: rpfB (DYGSA30_27770).
- (S)-3-Hydroxybutanoyl-CoA <=> (R)-3-Hydroxybutanoyl-CoA (R03276, EC 5.1.2.3). Catalysed by 3-hydroxyacyl-CoA dehydrogenase / enoyl-CoA hydratase / 3-hydroxybutyryl-CoA epimerase: fadB_2.
- Glutaryl-CoA => Crotonoyl-CoA. Glutaryl-CoA + FAD <=> FADH2 + Crotonoyl-CoA + CO2 (R02487, EC 1.3.8.6). Catalysed by glutaryl-CoA dehydrogenase: gcdH (DYGSA30_25630).
- Primary alcohol <=> Aldehyde. Primary alcohol + NAD+ <=> Aldehyde + NADH + H+ (R00623, EC 1.1.1.1). Catalysed by S-(hydroxymethyl)glutathione dehydrogenase / alcohol dehydrogenase: DYGSA30_09660, frmA (DYGSA30_11190).
- Aldehyde <=> Fatty acid. Aldehyde + NAD+ + H2O <=> Fatty acid + NADH + H+ (R00631, EC 1.2.1.3). Catalysed by aldehyde dehydrogenase (NAD+): DYGSA30_13460.

Compounds on the reference map, across all species:
CoA; Acetyl-CoA; Aldehyde; Butanoyl-CoA; Palmitoyl-CoA; Fatty acid; Primary alcohol; Acyl-carrier protein; Hexadecanoic acid; Acetoacetyl-CoA; Reduced rubredoxin; Oxidized rubredoxin; Glutarate; Hexadecanal; Glutaryl-CoA; Long-chain fatty acid; 1-Hexadecanol; Crotonoyl-CoA; (S)-3-Hydroxybutanoyl-CoA; Alkane; Lauroyl-CoA; Octanoyl-CoA; Tetradecanoyl-CoA; L-Palmitoylcarnitine; 2-trans-Dodecenoyl-CoA; omega-Hydroxy fatty acid; (R)-3-Hydroxybutanoyl-CoA; alpha-Hydroxy fatty acid; (S)-3-Hydroxyhexadecanoyl-CoA; 3-Oxopalmitoyl-CoA; (S)-3-Hydroxytetradecanoyl-CoA; 3-Oxotetradecanoyl-CoA; (S)-3-Hydroxydodecanoyl-CoA; 3-Oxododecanoyl-CoA; (S)-Hydroxydecanoyl-CoA; 3-Oxodecanoyl-CoA; (S)-3-Hydroxyoctanoyl-CoA; 3-Oxooctanoyl-CoA; (S)-Hydroxyhexanoyl-CoA; 3-Oxohexanoyl-CoA; Hexanoyl-CoA; trans-Hex-2-enoyl-CoA; trans-Hexadec-2-enoyl-CoA; trans-Tetradec-2-enoyl-CoA; Decanoyl-CoA; trans-Dec-2-enoyl-CoA; trans-Oct-2-enoyl-CoA; trans,cis-Lauro-2,6-dienoyl-CoA; cis,cis-3,6-Dodecadienoyl-CoA; Long-chain acyl-[acyl-carrier protein]

Modules complete in this genome:
- beta-Oxidation, acyl-CoA synthesis (M00086)
- beta-Oxidation (M00087)

Related pathways:
- Citrate cycle (TCA cycle); Fatty acid biosynthesis; Glycerolipid metabolism; Glyoxylate and dicarboxylate metabolism; Butanoate metabolism
